S-adenosyl-L-methionine biosynthesis in Quercus lobata

Class: Amino-acid biosynthesis. Proteins placed by automatic annotation (unreviewed entries).

Sub-pathway: S-adenosyl-L-methionine from L-methionine
Step 1 of 1: methionine adenosyltransferase (EC 2.5.1.6). Genes: LOC115980034 (A0A7N2L4Q7), LOC115995314 (A0A7N2LX76), LOC115952565 (A0A7N2M5B1), LOC115970907 (A0A7N2REZ7)
  L-methionine + ATP + H2O = S-adenosyl-L-methionine + phosphate + diphosphate [RHEA:21080]
